tRNA modification in Dermabacter vaginalis AD1-86

Genome GCF_001678905.1 (Actinomycetota); 26 of 67 orthologous groups present.

- DusA, tRNA-dihydrouridine synthase (COG0042; EC 1.3.1.91): DAD186_RS04910 (WP_065247744.1, 385 aa)
- MiaA, tRNA A37 N6-isopentenylltransferase MiaA (COG0324; EC 2.5.1.75): DAD186_RS08005 (WP_065248215.1, 328 aa)
- MiaB, tRNA A37 methylthiotransferase MiaB (COG0621; EC 2.8.4.3): DAD186_RS08015 (WP_065248217.1, 516 aa)
- TsaB, tRNA A37 threonylcarbamoyladenosine modification protein TsaB (COG1214): DAD186_RS02820 (WP_167550794.1, 235 aa)
- TsaC, tRNA A37 threonylcarbamoyladenosine synthetase subunit TsaC/SUA5/YrdC (COG0009; EC 2.7.7.87): DAD186_RS04030 (WP_065247602.1, 206 aa), DAD186_RS06630 (WP_065248022.1, 259 aa)
- TsaD, tRNA A37 threonylcarbamoyltransferase TsaD (COG0533; EC 2.3.1.234): DAD186_RS06680 (WP_065248029.1, 350 aa)
- TsaE, tRNA A37 threonylcarbamoyladenosine biosynthesis protein TsaE (COG0802): DAD186_RS11040 (WP_065247423.1, 588 aa)
- Trm11, tRNA G10 N-methylase Trm11 (COG1041; EC 2.1.1.214): DAD186_RS08135 (WP_065248236.1, 365 aa)
- TrmB, tRNA G46 N7-methylase TrmB (COG0220; EC 2.1.1.33): DAD186_RS08560 (WP_082991161.1, 267 aa)
- TrmD, tRNA G37 N-methylase TrmD (COG0336; EC 2.1.1.228): DAD186_RS08285 (WP_065248262.1, 252 aa)
- MnmA, tRNA U34 2-thiouridine synthase MnmA/TrmU, contains the PP-loop ATPase domain (COG0482; EC 2.8.1.13): DAD186_RS06500 (WP_065247998.1, 367 aa)
- PcnB, tRNA nucleotidyltransferase/poly(A) polymerase (COG0617; EC 2.7.7.72): DAD186_RS10430 (WP_065248618.1, 507 aa)
- Gcd14, tRNA A58 N-methylase Trm61 (COG2519; EC 2.1.1.220): DAD186_RS05250 (WP_065247795.1, 345 aa)
- SpoU, tRNA G18 (ribose-2'-O)-methylase SpoU (COG0566; EC 2.1.1.34): DAD186_RS04105 (WP_065247616.1, 320 aa), DAD186_RS05425 (WP_236886208.1, 273 aa), DAD186_RS07775 (WP_065248179.1, 291 aa), DAD186_RS09180 (WP_065248412.1, 210 aa)
- TadA, tRNA(Arg) A34 adenosine deaminase TadA (COG0590; EC 3.5.4.33): DAD186_RS00805 (WP_065247103.1, 165 aa)
- RluF, tRNA(Tyr)-35 pseudouridylate synthase RluF (COG1187): DAD186_RS05515 (WP_223845663.1, 296 aa)
- Tgt, Queuine/archaeosine tRNA-ribosyltransferase (COG0343; EC 2.4.2.29): DAD186_RS09395 (WP_157457127.1, 419 aa)
- TilS, tRNA(Ile)-lysidine synthase TilS/MesJ or tRNA-C32 2-thiocytidine synthase TtcA (COG0037; EC 6.3.4.19;EC 2.8.1.-): DAD186_RS04140 (WP_065247622.1, 366 aa)
- Trm4, tRNA-C34 or C48 C5-methylase Trm4/Trm9 (COG0144; EC:2.1.1.229;EC 2.1.1.-): DAD186_RS05305 (WP_065247805.1, 520 aa)
- TrmA, tRNA/tmRNA/rRNA uracil-C5-methylase, TrmA/RlmC/RlmD family (COG2265; EC 2.1.1.35;EC 2.1.1.189;EC 2.1.1.190): DAD186_RS05835 (WP_065247892.1, 441 aa), DAD186_RS09945 (WP_236886251.1, 379 aa)
- CmoM, tRNA-U34 5-carboxymethoxyuridine methylase CmoM (COG2227; EC:2.1.1.-): DAD186_RS06245 (WP_082991113.1, 219 aa)
- TapT, tRNA-U47 aminocarboxypropyltransferase TapT (COG1187; EC:2.5.1.25): DAD186_RS05515 (WP_223845663.1, 296 aa)
- TrmL, tRNA(Leu) C34 or U34 (ribose-2'-O)-methylase TrmL, contains SPOUT domain (COG0219; EC 2.1.1.207): DAD186_RS05205 (WP_065247789.1, 154 aa)
- TrmR, tRNA 5-hydroxyU34 O-methylase TrmR/YrrM (COG4122; EC 2.1.1.-): DAD186_RS03460 (WP_065247511.1, 218 aa)
- TruA, tRNA-U38,U39,U40 pseudouridine synthase TruA (COG0101; EC 5.4.99.12): DAD186_RS02775 (WP_065247417.1, 301 aa)
- TruB, tRNA-U55 pseudouridine synthase TruB (COG0130; EC 5.4.99.25): DAD186_RS08125 (WP_065248234.1, 327 aa)
Not found in this genome: MiaE (COG4445), TcdA (COG1179), Bud32 (COG3642), Pcc1 (COG2892), MnmC (COG4121), MnmE (COG0486), MnmG (COG0445), QueA (COG0809), QueC (COG0603), QueD (COG0720), QueE (COG0602), QueFC (COG0780), QueG (COG1600), CCA1 (COG1746), Cgi121 (COG1617), Pus10 (COG1258), SEN2 (COG1676), SelU (COG2603), Tan1 (COG1818), Thg1 (COG4021), TiaS (COG1571), TmcA (COG1444), TmcAL (COG1323), Trl1 (COG5324), Trm5 (COG2520), Trm7 (COG0293), TrmFO (COG1206), TrmJ (COG0565), Dcm (COG0270), CmoB (COG0500), TrmK (COG2384), TrmN6 (COG4123), TrmO (COG1720), TrmY (COG1901), Trm1 (COG1867), Trm10 (COG2419), Trm14 (COG0116), TruD (COG0585), Tyw1 (COG0731), Tyw3 (COG1590),  (COG2117)
